MapMan bin: Amino acid metabolism > biosynthesis > aspartate family > aspartate-derived amino acids > methionine > S-methylmethionine cycle > homocysteine S-methyltransferase
Species: Elaeis guineensis
Database: MapMan bin assignment (PLAZA 5.0)
Identifier: 4.1.2.2.6.3.1
Parent bin: Amino acid metabolism > biosynthesis > aspartate family > aspartate-derived amino acids > methionine > S-methylmethionine cycle

Genes assigned to this bin (3):
- p5.00_sc00058_p0085
- p5.00_sc00041_p0052
- p5.00_sc00095_p0045
